A KEGG organism pathway
Organism: Sporomusa termitida (Prokaryotes > Bacteria > other Bacillota > Sporomusa)
The steps and any description are KEGG's general ones. This genome's genes are matched to them by orthology.

## Reaction sequence 1
(1) L-Aspartate => 4-Phospho-L-aspartate. ATP + L-Aspartate <=> ADP + 4-Phospho-L-aspartate (R00480, EC 2.7.2.4). Catalysed by aspartate kinase: SPTER_18850, lysC (SPTER_24720).
(2) 4-Phospho-L-aspartate => L-Aspartate 4-semialdehyde. L-Aspartate 4-semialdehyde + Orthophosphate + NADP+ <=> 4-Phospho-L-aspartate + NADPH + H+ (R02291, EC 1.2.1.11). Catalysed by aspartate-semialdehyde dehydrogenase: asd (SPTER_18840).
(3) L-Aspartate 4-semialdehyde => (2S,4S)-4-Hydroxy-2,3,4,5-tetrahydrodipicolinate. L-Aspartate 4-semialdehyde + Pyruvate <=> (2S,4S)-4-Hydroxy-2,3,4,5-tetrahydrodipicolinate + H2O (R10147, EC 4.3.3.7). Catalysed by 4-hydroxy-tetrahydrodipicolinate synthase: dapA_1 (SPTER_18860), yjhH (SPTER_29550), dapA_2 (SPTER_40320).
(4) (2S,4S)-4-Hydroxy-2,3,4,5-tetrahydrodipicolinate => 2,3,4,5-Tetrahydrodipicolinate. 2,3,4,5-Tetrahydrodipicolinate + NAD+ + H2O <=> (2S,4S)-4-Hydroxy-2,3,4,5-tetrahydrodipicolinate + NADH + H+ (R04198, EC 1.17.1.8). Catalysed by 4-hydroxy-tetrahydrodipicolinate reductase: dapB_1 (SPTER_18830), dapB_2 (SPTER_40310), dapB_3 (SPTER_43650). Alternatively: 2,3,4,5-Tetrahydrodipicolinate + NADP+ + H2O <=> (2S,4S)-4-Hydroxy-2,3,4,5-tetrahydrodipicolinate + NADPH + H+ (R04199, EC 1.17.1.8). Catalysed by 4-hydroxy-tetrahydrodipicolinate reductase: dapB_1, dapB_2, dapB_3.
(5) 2,3,4,5-Tetrahydrodipicolinate <=> LL-2,6-Diaminoheptanedioate. LL-2,6-Diaminoheptanedioate + 2-Oxoglutarate <=> 2,3,4,5-Tetrahydrodipicolinate + L-Glutamate + H2O (R07613, EC 2.6.1.83). Catalysed by LL-diaminopimelate aminotransferase: dapL_1 (SPTER_19630), dapL_2 (SPTER_30430), dapL_3 (SPTER_40730), dapL_4 (SPTER_46080).
(6) LL-2,6-Diaminoheptanedioate <=> meso-2,6-Diaminoheptanedioate (R02735, EC 5.1.1.7). Catalysed by diaminopimelate epimerase: dapF_1 (SPTER_20180), dapF_2 (SPTER_38630).
(7) meso-2,6-Diaminoheptanedioate => L-Lysine. meso-2,6-Diaminoheptanedioate <=> L-Lysine + CO2 (R00451, EC 4.1.1.20). Catalysed by diaminopimelate decarboxylase: lysA_1 (SPTER_29740), lysA_2 (SPTER_30410).

## Reaction sequence 2 (genes listed for only part of it)
(1) L-Aspartate => 4-Phospho-L-aspartate. Reaction R00480 (SPTER_18850, lysC), as in step 1 of reaction sequence 1.
(2) 4-Phospho-L-aspartate => L-Aspartate 4-semialdehyde. Reaction R02291 (asd), as in step 2 of reaction sequence 1.
(3) L-Aspartate 4-semialdehyde => (2S,4S)-4-Hydroxy-2,3,4,5-tetrahydrodipicolinate. Reaction R10147 (dapA_1, yjhH, dapA_2), as in step 3 of reaction sequence 1.
(4) (2S,4S)-4-Hydroxy-2,3,4,5-tetrahydrodipicolinate => 2,3,4,5-Tetrahydrodipicolinate. Reaction R04198 (dapB_1, dapB_2, dapB_3), as in step 4 of reaction sequence 1. Alternatively: Reaction R04199 (dapB_1, dapB_2, dapB_3), as in step 4 of reaction sequence 1.
(5) 2,3,4,5-Tetrahydrodipicolinate => N-Succinyl-2-L-amino-6-oxoheptanedioate. Reaction R04365. No gene is listed for this step.
(6) N-Succinyl-2-L-amino-6-oxoheptanedioate <=> N-Succinyl-LL-2,6-diaminoheptanedioate. N-Succinyl-LL-2,6-diaminoheptanedioate + 2-Oxoglutarate <=> N-Succinyl-2-L-amino-6-oxoheptanedioate + L-Glutamate (R04475, EC 2.6.1.17). Catalysed by acetylornithine/N-succinyldiaminopimelate aminotransferase: argD_1 (SPTER_01100).
(7) N-Succinyl-LL-2,6-diaminoheptanedioate => LL-2,6-Diaminoheptanedioate. N-Succinyl-LL-2,6-diaminoheptanedioate + H2O <=> Succinate + LL-2,6-Diaminoheptanedioate (R02734, EC 3.5.1.18). Catalysed by succinyl-diaminopimelate desuccinylase: dapE (SPTER_40930).
(8) LL-2,6-Diaminoheptanedioate <=> meso-2,6-Diaminoheptanedioate. Reaction R02735 (dapF_1, dapF_2), as in step 6 of reaction sequence 1.
(9) meso-2,6-Diaminoheptanedioate => L-Lysine. Reaction R00451 (lysA_1, lysA_2), as in step 7 of reaction sequence 1.

## Further reactions
* 2-Oxoadipate <=> L-2-Aminoadipate. L-2-Aminoadipate + 2-Oxoglutarate <=> 2-Oxoadipate + L-Glutamate (R01939, EC 2.6.1.39). Catalysed by 2-aminoadipate transaminase: lysN (SPTER_44000).
* meso-2,6-Diaminoheptanedioate => UDP-N-acetylmuramoyl-L-alanyl-gamma-D-glutamyl-meso-2,6-diaminopimelate. ATP + UDP-N-acetylmuramoyl-L-alanyl-D-glutamate + meso-2,6-Diaminoheptanedioate <=> ADP + Orthophosphate + UDP-N-acetylmuramoyl-L-alanyl-gamma-D-glutamyl-meso-2,6-diaminopimelate (R02788, EC 6.3.2.13). Catalysed by UDP-N-acetylmuramoyl-L-alanyl-D-glutamate--2,6-diaminopimelate ligase: murE (SPTER_17030).
* UDP-N-acetylmuramoyl-L-alanyl-gamma-D-glutamyl-meso-2,6-diaminopimelate => UDP-N-acetylmuramoyl-L-alanyl-D-glutamyl-6-carboxy-L-lysyl-D-alanyl-D-alanine. ATP + UDP-N-acetylmuramoyl-L-alanyl-gamma-D-glutamyl-meso-2,6-diaminopimelate + D-Alanyl-D-alanine <=> ADP + Orthophosphate + UDP-N-acetylmuramoyl-L-alanyl-D-glutamyl-6-carboxy-L-lysyl-D-alanyl-D-alanine (R04617, EC 6.3.2.10). Catalysed by UDP-N-acetylmuramoyl-tripeptide--D-alanyl-D-alanine ligase: murF (SPTER_17040).
* L-Homoserine <=> L-Aspartate 4-semialdehyde. L-Homoserine + NAD+ <=> L-Aspartate 4-semialdehyde + NADH + H+ (R01773, EC 1.1.1.3). Catalysed by homoserine dehydrogenase: hom (SPTER_20670).
* L-Homoserine <=> L-Aspartate 4-semialdehyde. L-Homoserine + NADP+ <=> L-Aspartate 4-semialdehyde + NADPH + H+ (R01775, EC 1.1.1.3). Catalysed by homoserine dehydrogenase: hom.

## Compounds on the reference map, across all species
Acetyl-CoA; 2-Oxoglutarate; L-Lysine; L-Aspartate; L-Homoserine; 2-Oxoadipate; L-Aspartate 4-semialdehyde; N6-(L-1,3-Dicarboxypropyl)-L-lysine; LL-2,6-Diaminoheptanedioate; meso-2,6-Diaminoheptanedioate; L-2-Aminoadipate; (R)-2-Hydroxybutane-1,2,4-tricarboxylate; 4-Phospho-L-aspartate; L-2-Amino-6-oxoheptanedioate; 2,3,4,5-Tetrahydrodipicolinate; (Z)-But-1-ene-1,2,4-tricarboxylate; L-2-Aminoadipate 6-semialdehyde; N6-Acetyl-LL-2,6-diaminoheptanedioate; N-Succinyl-LL-2,6-diaminoheptanedioate; N-Succinyl-2-L-amino-6-oxoheptanedioate; UDP-N-acetylmuramoyl-L-alanyl-gamma-D-glutamyl-meso-2,6-diaminopimelate; UDP-N-acetylmuramoyl-L-alanyl-D-glutamyl-6-carboxy-L-lysyl-D-alanyl-D-alanine; alpha-Aminoadipoyl-S-acyl enzyme; N-Acetyl-L-2-amino-6-oxopimelate; L-2-Aminoadipate adenylate; Homoisocitrate; L-Pyrrolysine; LysW-gamma-L-alpha-aminoadipate; LysW-gamma-L-alpha-aminoadipyl 6-phosphate; LysW-gamma-L-alpha-aminoadipate 6-semialdehyde; LysW-gamma-L-lysine; (2S,4S)-4-Hydroxy-2,3,4,5-tetrahydrodipicolinate; (2R,3R)-3-Methylornithine; (2R,3R)-3-Methylornithinyl-N6-lysine; (2R,3R)-3-Methylglutamyl-5-semialdehyde-N6-lysine

The pathway described above: Lysine biosynthesis - Sporomusa termitida
KEGG pathway sted00300
Class: Metabolism > Amino acid metabolism

## Modules complete in this genome
* Lysine biosynthesis, DAP aminotransferase pathway, aspartate => lysine (M00527)

## Related pathways
* Glycolysis / Gluconeogenesis; Citrate cycle (TCA cycle); Alanine, aspartate and glutamate metabolism; Glycine, serine and threonine metabolism; Lysine degradation; Peptidoglycan biosynthesis; Pyruvate metabolism
